One subsystem of Path2Models BMID000000141169, a genome-scale metabolic model of Geobacter sp. (strain M21): 6 reactions and 2 genes.
The model assigns no subsystems; reactions are grouped by the KEGG pathway of their KEGG reaction, so a group may be only a fragment of its pathway. Arrows are two-way because the pipeline did not curate directions.

- H2O + (3R,6R)-1,3,4,6-tetrachlorocyclohexa-1,4-diene <=> H(+) + 2,4,5-trichlorocyclohexa-2,5-dien-1-ol + Cl(-) in the intracellular. 1,3,4,6-tetrachloro-1,4-cyclohexadiene chlorohydrolase (EC 3.8.1.5), encoded by GM21_2117.
- H2O + 2,4,5-trichlorocyclohexa-2,5-dien-1-ol <=> H(+) + Cl(-) + 2,5-dichloro-2,5-cyclohexadiene-1,4-diol in the intracellular. R05370 (EC 3.8.1.5), encoded by GM21_2117.
- H2O + beta-hexachlorocyclohexane <=> H(+) + Cl(-) + beta-2,3,4,5,6-Pentachlorocyclohexanol in the intracellular. beta-hexachlorocyclohexane halidohydrolase (EC 3.8.1.5), encoded by GM21_2117.
- H2O + beta-2,3,4,5,6-Pentachlorocyclohexanol <=> H(+) + Cl(-) + beta-2,3,5,6-Tetrachloro-1,4-cyclohexanediol in the intracellular. beta-2,3,4,5,6-Pentachlorocyclohexanol halidohydrolase (EC 3.8.1.5), encoded by GM21_2117.
- H2O + trans-dienelactone <=> H(+) + maleylacetate in the intracellular. 4-carboxymethylenebut-2-en-4-olide lactonohydrolase (EC 3.1.1.45), encoded by MetaCyc_GHKM_1955_MONOMER.
- H2O + 4-carboxylatomethylenebut-2-en-4-olide <=> H(+) + maleylacetate in the intracellular. 4-Carboxymethylenebut-2-en-4-olide lactonohydrolase (EC 3.1.1.45), encoded by MetaCyc_GHKM_1955_MONOMER.

Genes: GM21_2117, MetaCyc_GHKM_1955_MONOMER

Subsystem: Chlorocyclohexane and chlorobenzene degradation